Organism: Macaca mulatta

Receptors in cell-cell communication lists:
AGER: listed by ConnectomeDB2025; inferred from the human pair; PMID 28504650
ALCAM: listed by ConnectomeDB2025; inferred from the human pair; PMID 27151304
CD36: listed by ConnectomeDB2025; inferred from the human pair; PMID 11141076
CD68: listed by ConnectomeDB2025; inferred from the human pair; PMID 27312849
CD69: listed by ConnectomeDB2025; inferred from the human pair; PMID 26296369
LY96: listed by ConnectomeDB2025; inferred from the human pair; PMID 17767165
MCAM: listed by ConnectomeDB2025; inferred from the human pair; PMID 27151304
NPTN: listed by ConnectomeDB2025; inferred from the human pair; PMID 27388991
TLR2 (Toll-like receptor 2): listed by ConnectomeDB2025; inferred from the human pair; PMID 26329314
TLR4: listed by ConnectomeDB2025; inferred from the human pair; PMID 17767165, 26329314

Ligand: S100A8